Cell cycle organisation > mitosis and meiosis > meiotic recombination > meiotic double strand break initiation > accessory protein (PRD2/MEI4)
Brassica oleracea, MapMan bin assignment (PLAZA 5.0)

Identifier: 13.3.5.2.3
Parent bin: Cell cycle organisation > mitosis and meiosis > meiotic recombination > meiotic double strand break initiation

Genes assigned to this bin (2):
- BolC9t57827H
- BolC2t07497H
